Protein translocation > endoplasmic reticulum > co-translational insertion system
Triticum aestivum, MapMan bin assignment (PLAZA 5.0)

Identifier: 23.3.1
Parent bin: Protein translocation > endoplasmic reticulum
Child terms with annotated genes: Protein translocation > endoplasmic reticulum > co-translational insertion system > SRP (signal recognition particle) complex (36); Protein translocation > endoplasmic reticulum > co-translational insertion system > SRP (signal recognition particle) receptor complex (13); Protein translocation > endoplasmic reticulum > co-translational insertion system > Sec61 subcomplex (42); Protein translocation > endoplasmic reticulum > co-translational insertion system > accessory component Sec62 (3); Protein translocation > endoplasmic reticulum > co-translational insertion system > accessory component Sec63 (3); Protein translocation > endoplasmic reticulum > co-translational insertion system > accessory component TPR7 (10)

Protein translocation > endoplasmic reticulum > co-translational insertion system > SRP (signal recognition particle) complex (36):
LOC123166765 TraesCS7D03G0489800 LOC123062907 TraesCS3A03G1100600 TraesCS1A03G0533500 LOC123190484 LOC123103008 LOC123065745 LOC123095836 LOC123054634 TraesCS3D03G0269900 TraesCS1A03G0203000 LOC123170338 LOC123074821 LOC123160076 LOC123182565 LOC123190095 LOC123062012 LOC123111158 LOC123160317 LOC123139386 LOC123046779 LOC123167915 LOC123058633 LOC123120216
TraesCS1A03G0337700 TraesCS4A03G0914900 TraesCS7B03G0083600 LOC123150731 LOC123071773 TraesCS3A03G0290800 TraesCS3A03G0204100 TraesCS7A03G0820900 LOC123080097 TraesCS7A03G1335900 LOC123060895

Protein translocation > endoplasmic reticulum > co-translational insertion system > SRP (signal recognition particle) receptor complex (13):
- LOC123083464 (signal recognition particle receptor subunit beta)
- LOC123093910 (signal recognition particle receptor subunit alpha)
- LOC123099118 (signal recognition particle receptor subunit alpha)
- LOC123106076 (signal recognition particle receptor subunit alpha)
- LOC123132113 (signal recognition particle receptor subunit alpha)
- LOC123136135 (signal recognition particle receptor subunit alpha)
- LOC123143650 (signal recognition particle receptor subunit alpha)
- LOC123150275 (signal recognition particle receptor subunit beta)
- LOC123151576 (signal recognition particle receptor subunit beta)
- LOC123159828 (signal recognition particle receptor subunit beta)
- LOC123160153 (signal recognition particle receptor subunit beta)
- LOC123167264 (signal recognition particle receptor subunit beta)
- LOC123168146 (signal recognition particle receptor subunit beta)

Protein translocation > endoplasmic reticulum > co-translational insertion system > Sec61 subcomplex (42):
LOC123039814, LOC123061342, LOC123069928, LOC123069931, LOC123078395, LOC123085068, LOC123086346, LOC123089907, LOC123091698, LOC123092987, LOC123096658, LOC123098261, LOC123099271, LOC123103234, LOC123103542, LOC123106344, LOC123107412, LOC123110125, LOC123111425, LOC123111756, LOC123119135, LOC123120539, LOC123132504, LOC123134148, LOC123135244,
LOC123136576, LOC123146931, LOC123147788, LOC123149407, LOC123160789, LOC123162945, LOC123163126, LOC123167343, LOC123176950, LOC123178854, LOC123178953, LOC123184440, LOC123185579, LOC123185678, LOC542844, TraesCS3B03G0208000, TraesCS7A03G1026100

Protein translocation > endoplasmic reticulum > co-translational insertion system > accessory component Sec62 (3):
- LOC123127523 (uncharacterized LOC123127523)
- LOC123137194 (uncharacterized LOC123137194)
- LOC123144596 (uncharacterized LOC123144596)

Protein translocation > endoplasmic reticulum > co-translational insertion system > accessory component Sec63 (3):
LOC123045211 LOC123188957 LOC123053045

Protein translocation > endoplasmic reticulum > co-translational insertion system > accessory component TPR7 (10):
- LOC123133161 (outer envelope protein 61-like)
- LOC123153493 (outer envelope protein 61)
- LOC123167285 (outer envelope protein 61-like)
- LOC123168288 (outer envelope protein 61-like)
- LOC123129944 (outer envelope protein 61-like)
- TraesCS6B03G0051200
- LOC123045050 (outer envelope protein 61)
- LOC123188705 (outer envelope protein 61)
- LOC123052828 (outer envelope protein 61)
- LOC123156319 (outer envelope protein 61)
